A KEGG organism pathway
Organism: Acinetobacter zhairuonensis (Prokaryotes > Bacteria > other Gammaproteobacteria > Acinetobacter)
Projected from a reference pathway through KEGG orthologs, so not all of it need apply to this organism.
Only part of this genome's gene assignments is listed here.

Genes
  dnaK (ACJQW4_05160): molecular chaperone DnaK [K04043]
  groL (ACJQW4_09290): chaperonin GroEL [K04077; EC 5.6.1.7]

The pathway described above: Integrated stress response (ISR) signaling pathway - Acinetobacter zhairuonensis
KEGG pathway azu04156
Class: Cellular Processes > Cell growth and death
